Organism: Anthoceros agrestis
Source: MapMan bin assignment (PLAZA 5.0)

Genes assigned to this bin (1):
- AagrBONN_evm.TU.Sc2ySwM_362.2377

MapMan bin: Solute transport > channels > MCU calcium uniporter complex > regulator component MICU
Identifier: 24.3.15.2
Parent bin: Solute transport > channels > MCU calcium uniporter complex
